A KEGG organism pathway
Organism: Streptomyces atratus (Prokaryotes > Bacteria > Actinomycetota > Streptomyces)
The steps and any description are KEGG's general ones. This genome's genes are matched to them by orthology.
Only part of this genome's gene assignments is listed here.

[Reactions]
* 1-Pyrroline-4-hydroxy-2-carboxylate => 2,5-Dioxopentanoate. 1-Pyrroline-4-hydroxy-2-carboxylate + H2O <=> 2,5-Dioxopentanoate + Ammonia (R02280, EC 3.5.4.22). Catalysed by 1-pyrroline-4-hydroxy-2-carboxylate deaminase: C5746_33120.
* D-Arginine => D-Ornithine. D-Arginine + H2O <=> D-Ornithine + Urea (R02458, EC 3.5.3.10). Catalysed by guanidinobutyrase / D-arginase: speB (C5746_14915).
* L-Alanine <=> D-Alanine (R00401, EC 5.1.1.1). Catalysed by alanine racemase: C5746_25015.
* D-Alanine => D-Alanyl-D-alanine. ATP + 2 D-Alanine <=> ADP + Orthophosphate + D-Alanyl-D-alanine (R01150, EC 6.3.2.4). Catalysed by D-alanine-D-alanine ligase: C5746_29665.
* D-Glutamine => D-Glutamate. D-Glutamine + H2O <=> D-Glutamate + Ammonia (R01579, EC 3.5.1.2). Catalysed by glutaminase: glsA (C5746_03250); phosphoribosylformylglycinamidine synthase subunit PurQ / glutaminase: C5746_21790.
* D-Glutamate => UDP-N-acetylmuramoyl-L-alanyl-D-glutamate. ATP + UDP-N-acetylmuramoyl-L-alanine + D-Glutamate <=> ADP + Orthophosphate + UDP-N-acetylmuramoyl-L-alanyl-D-glutamate (R02783, EC 6.3.2.9). Catalysed by UDP-N-acetylmuramoylalanine--D-glutamate ligase: C5746_11430.
* L-Glutamate <=> D-Glutamate (R00260, EC 5.1.1.3). Catalysed by glutamate racemase: C5746_04985.
* D-Cysteine => Pyruvate. D-Cysteine + H2O <=> Hydrogen sulfide + Ammonia + Pyruvate (R01874, EC 4.4.1.15). Catalysed by D-cysteine desulfhydrase: C5746_36480.
* L-Proline <=> D-Proline (R01255, EC 5.1.1.4). Catalysed by proline racemase: C5746_33125, C5746_39110.
* LL-2,6-Diaminoheptanedioate <=> meso-2,6-Diaminoheptanedioate (R02735, EC 5.1.1.7). Catalysed by diaminopimelate epimerase: C5746_30740.
* meso-2,6-Diaminoheptanedioate => L-Lysine. meso-2,6-Diaminoheptanedioate <=> L-Lysine + CO2 (R00451, EC 4.1.1.20). Catalysed by diaminopimelate decarboxylase: lysA (C5746_04030), C5746_21650, lysA (C5746_28350), C5746_38275.

The pathway described above: D-Amino acid metabolism - Streptomyces atratus
KEGG pathway sata00470
Class: Metabolism > Metabolism of other amino acids
